Organism: Eucalyptus grandis
Source: MapMan bin assignment (PLAZA 5.0)

Subgroup 1 (277):
Eucgr.A00261, Eucgr.A02579, Eucgr.B00181, Eucgr.B00506, Eucgr.B01416, Eucgr.B02378, Eucgr.B02613, Eucgr.B03176, Eucgr.C00071, Eucgr.C01302, Eucgr.C01348, Eucgr.C01353, Eucgr.C01362, Eucgr.C01400, Eucgr.C01405, Eucgr.C01410, Eucgr.C01418, Eucgr.C01428, Eucgr.C01440, Eucgr.C02205, Eucgr.C03193, Eucgr.C03790, Eucgr.D01415, Eucgr.E01704, Eucgr.E03147,
Eucgr.E03345, Eucgr.E03577, Eucgr.E03579, Eucgr.E03590, Eucgr.E03591, Eucgr.G02105, Eucgr.H02426, Eucgr.H04523, Eucgr.I00204, Eucgr.J00575, Eucgr.J00783, Eucgr.J01907, Eucgr.K01846, Eucgr.K01927, Eucgr.L01731, Eucgr.L02308, Eucgr.L02994, Eucgr.L03076, LOC104414230, LOC104414484, LOC104414524, LOC104414600, LOC104414690, LOC104414891, LOC104414936,
LOC104414984, LOC104415026, LOC104415042, LOC104415053, LOC104415061, LOC104415171, LOC104415535, LOC104415591, LOC104415697, LOC104415728, LOC104415729, LOC104415753, LOC104415895, LOC104415896, LOC104415897, LOC104416106, LOC104416305, LOC104416415, LOC104416973, LOC104417696, LOC104417779, LOC104417780, LOC104418098, LOC104418099, LOC104418121,
LOC104418146, LOC104418147, LOC104418303, LOC104418323, LOC104418427, LOC104418453, LOC104418472, LOC104418516, LOC104418691, LOC104418722, LOC104418808, LOC104418939, LOC104419020, LOC104419204, LOC104419225, LOC104419230, LOC104419307, LOC104419394, LOC104419522, LOC104419535, LOC104419563, LOC104419620, LOC104419696, LOC104419732, LOC104419774,
LOC104420906, LOC104420987, LOC104421161, LOC104421531, LOC104421669, LOC104421671, LOC104421691, LOC104421887, LOC104421943, LOC104422128, LOC104422131, LOC104422267, LOC104422300, LOC104422393, LOC104422480, LOC104422500, LOC104422593, LOC104422655, LOC104422802, LOC104422891, LOC104423503, LOC104424344, LOC104424399, LOC104424902, LOC104424931,
LOC104424976, LOC104425101, LOC104425133, LOC104425155, LOC104425403, LOC104425416, LOC104425563, LOC104425568, LOC104425570, LOC104425689, LOC104425691, LOC104425986, LOC104426110, LOC104426283, LOC104426286, LOC104426297, LOC104426310, LOC104426543, LOC104426553, LOC104426554, LOC104426579, LOC104427546, LOC104427925, LOC104427974, LOC104428001,
LOC104428279, LOC104428675, LOC104429771, LOC104432283, LOC104432338, LOC104432622, LOC104432641, LOC104432742, LOC104432845, LOC104432868, LOC104433239, LOC104433458, LOC104433475, LOC104433606, LOC104433635, LOC104433756, LOC104433947, LOC104434074, LOC104434102, LOC104435823, LOC104435993, LOC104436584, LOC104436714, LOC104436724, LOC104436725,
LOC104436849, LOC104437080, LOC104437196, LOC104437722, LOC104437772, LOC104437955, LOC104437956, LOC104438245, LOC104438724, LOC104440652, LOC104440873, LOC104441016, LOC104441026, LOC104441178, LOC104441261, LOC104441476, LOC104441479, LOC104441678, LOC104441726, LOC104441791, LOC104442028, LOC104442029, LOC104442070, LOC104442121, LOC104442306,
LOC104442844, LOC104443190, LOC104443358, LOC104443492, LOC104443528, LOC104443543, LOC104443668, LOC104443833, LOC104443863, LOC104444488, LOC104444543, LOC104444605, LOC104444842, LOC104445017, LOC104445152, LOC104445154, LOC104445287, LOC104445474, LOC104445941, LOC104445979, LOC104446060, LOC104446846, LOC104446951, LOC104446962, LOC104447879,
LOC104447996, LOC104448236, LOC104448425, LOC104448498, LOC104448533, LOC104448672, LOC104448690, LOC104448720, LOC104448941, LOC104449102, LOC104449116, LOC104449197, LOC104449265, LOC104449314, LOC104449613, LOC104449746, LOC104449852, LOC104450014, LOC104450038, LOC104450088, LOC104450442, LOC104450444, LOC104450726, LOC104450738, LOC104450994,
LOC104451206, LOC104451711, LOC104452171, LOC104452195, LOC104452874, LOC104453572, LOC104453723, LOC104453736, LOC104453863, LOC104454015, LOC104454089, LOC104454241, LOC104454312, LOC104454341, LOC104454548, LOC104454555, LOC104455748, LOC104455804, LOC104456118, LOC104456366, LOC104456424, LOC104456656, LOC104456706, LOC104457028, LOC104457029,
LOC108954398, LOC120285857

SUMO (17):
LOC104426142, LOC104432848, Eucgr.B01386, LOC104457307, LOC104443932, Eucgr.L03590, LOC104453355, LOC104456534, LOC104424725, Eucgr.K00755, LOC104447870, Eucgr.H00049, LOC104448490, LOC104432852, LOC104453749, LOC104432849, Eucgr.L03437

RUB/NEDD8 (10):
Eucgr.A01125, Eucgr.C03326, LOC104414871, LOC104418816, LOC104435410, LOC104436408, LOC104437993, LOC104448687, LOC104451018, LOC104456845

HUB (1):
- Eucgr.J00924

MUB (12):
- Eucgr.G01777
- LOC104419120 (membrane-anchored ubiquitin-fold protein 4)
- LOC104419388 (membrane-anchored ubiquitin-fold protein 2)
- LOC104419641 (ubiquitin-conjugating enzyme E2 28)
- LOC104424465 (ubiquitin-conjugating enzyme E2 10)
- LOC104426121 (membrane-anchored ubiquitin-fold protein 3)
- LOC104441683 (ubiquitin-conjugating enzyme E2 10)
- LOC104443966 (ubiquitin-conjugating enzyme E2 28)
- LOC104445784 (ubiquitin-conjugating enzyme E2 11)
- LOC104450384 (ubiquitin-conjugating enzyme E2-17 kDa)
- LOC104453430 (ubiquitin-conjugating enzyme E2 5B)
- LOC104456631 (membrane-anchored ubiquitin-fold protein 5)

UFM (4):
LOC104422533, LOC104426161, LOC104448056, LOC104450478

URM (1):
LOC104444290

Cullin-based ubiquitylation complexes (148):
LOC104432275 LOC104452903 Eucgr.B00098 LOC104422022 LOC104444840 Eucgr.H02939 LOC104418954 LOC104426032 LOC104418984 LOC104440780 Eucgr.L01446 LOC104416716 LOC104422789 LOC104428447 LOC104452530 LOC104415121 LOC104433618 Eucgr.L01225 LOC104436408 Eucgr.H02735 LOC104448041 LOC104434097 LOC104441680 LOC104444547 LOC104416099
LOC104421512 LOC104441687 Eucgr.E00152 Eucgr.I00158 LOC104426729 Eucgr.E00993 LOC104424431 Eucgr.L00046 LOC104426051 LOC104414303 LOC104421902 LOC104417178 LOC104437109 LOC104457022 LOC104450129 LOC104418989 Eucgr.B01591 LOC104421006 Eucgr.L00413 Eucgr.E00146 LOC104444061 LOC104415119 Eucgr.C03326 LOC104444059 LOC104428037
LOC104425153 LOC104417087 LOC104442145 LOC104425298 LOC104422345 Eucgr.H02702 LOC104433336 LOC104450936 Eucgr.I00718 LOC104425941 LOC104454327 Eucgr.B01291 LOC104449651 LOC104433980 LOC104418451 LOC104418956 LOC104414730 LOC104426694 LOC104426047 LOC104457184 LOC104422331 LOC104419633 LOC104444054 LOC104433890 Eucgr.E01278
LOC104422794 Eucgr.H02694 LOC104448856 LOC104425962 LOC104421452 LOC104437493 Eucgr.E01287 LOC104445668 LOC104450931 LOC104433620 LOC104427599 LOC104417073 LOC104420132 LOC104440781 LOC104421394 Eucgr.L03510 LOC104441074 LOC104426343 LOC104415814 Eucgr.E00984 LOC104454329 LOC104418953 LOC104434817 LOC104446152 LOC104434733
LOC104444261 LOC104444001 Eucgr.I00156 Eucgr.H02923 LOC104442143 LOC104419632 LOC104455549 Eucgr.E00985 LOC104425216 LOC104456230 LOC104447864 LOC104424451 LOC104438061 LOC104447731 LOC104427583 LOC104423266 LOC104453377 Eucgr.H02731 LOC104457398 LOC104444182 LOC104453097 Eucgr.L01506 LOC104414352 LOC104418952 LOC104417293
LOC104425731 LOC104435700 LOC104453444 Eucgr.C02777 LOC104424712 LOC104454551 Eucgr.L02866 LOC104419960 LOC104419796 LOC104457400 Eucgr.L03182 LOC104457117 LOC104437993 LOC104449162 LOC104426206 Eucgr.H02929 LOC104449090 LOC104443445 LOC104454738 LOC104426258 Eucgr.I02498 Eucgr.H02934 LOC104443382

MapMan bin: Protein homeostasis > ubiquitin-proteasome system > ubiquitin-fold protein conjugation
Identifier: 19.2.2
Parent bin: Protein homeostasis > ubiquitin-proteasome system
Child terms with annotated genes: Protein homeostasis > ubiquitin-proteasome system > ubiquitin-fold protein conjugation > ubiquitin conjugation (ubiquitylation) (277); Protein homeostasis > ubiquitin-proteasome system > ubiquitin-fold protein conjugation > SUMO conjugation (sumoylation) (17); Protein homeostasis > ubiquitin-proteasome system > ubiquitin-fold protein conjugation > RUB/NEDD8 conjugation (neddylation) (10); Protein homeostasis > ubiquitin-proteasome system > ubiquitin-fold protein conjugation > HUB conjugation (1); Protein homeostasis > ubiquitin-proteasome system > ubiquitin-fold protein conjugation > MUB conjugation (12); Protein homeostasis > ubiquitin-proteasome system > ubiquitin-fold protein conjugation > UFM conjugation (4); Protein homeostasis > ubiquitin-proteasome system > ubiquitin-fold protein conjugation > URM conjugation (1); Protein homeostasis > ubiquitin-proteasome system > ubiquitin-fold protein conjugation > Cullin-based ubiquitylation complexes (148)
